Pathway: Arginine and proline metabolism - Geminocystis sp. NIES-3708
KEGG pathway gee00330
Organism: Geminocystis sp. NIES-3708 (Prokaryotes > Bacteria > Cyanobacteriota > Geminocystis)
Genes are placed on KEGG's reference pathway by orthology. The organism may not use every step.
Class: Metabolism > Amino acid metabolism

Polyamine biosynthesis, arginine => agmatine => putrescine => spermidine (module M00133, complete in this genome)
Step 1: L-Arginine => Agmatine. L-Arginine <=> Agmatine + CO2 (R00566, EC 4.1.1.19). Catalysed by arginine decarboxylase: GM3708_1670.
Step 2: Agmatine => Putrescine. Agmatine + H2O <=> Putrescine + Urea (R01157, EC 3.5.3.11). Catalysed by agmatinase: GM3708_1570, GM3708_283.
Step 3: New starting compound: S-Adenosyl-L-methionine => S-Adenosylmethioninamine. S-Adenosyl-L-methionine + H+ <=> S-Adenosylmethioninamine + CO2 (R00178, EC 4.1.1.50). Catalysed by S-adenosylmethionine decarboxylase: GM3708_3182.
Step 4: S-Adenosylmethioninamine + Putrescine => Spermidine. S-Adenosylmethioninamine + Putrescine <=> 5'-Methylthioadenosine + Spermidine (R01920, EC 2.5.1.16). Catalysed by spermidine synthase: GM3708_150.

Proline biosynthesis, glutamate => proline (module M00015, complete in this genome)
Step 1: L-Glutamate => L-Glutamyl 5-phosphate. ATP + L-Glutamate <=> ADP + L-Glutamyl 5-phosphate (R00239, EC 2.7.2.11). Catalysed by glutamate 5-kinase: GM3708_2304.
Step 2: L-Glutamyl 5-phosphate => L-Glutamate 5-semialdehyde. L-Glutamate 5-semialdehyde + Orthophosphate + NADP+ <=> L-Glutamyl 5-phosphate + NADPH + H+ (R03313, EC 1.2.1.41). Catalysed by glutamate-5-semialdehyde dehydrogenase: GM3708_923, GM3708_71.
Step 3: L-Glutamate 5-semialdehyde <=> (S)-1-Pyrroline-5-carboxylate. L-Glutamate 5-semialdehyde <=> (S)-1-Pyrroline-5-carboxylate + H2O (R03314). Non-enzymatic.
Step 4: (S)-1-Pyrroline-5-carboxylate <=> L-Proline. L-Proline + NADP+ <=> (S)-1-Pyrroline-5-carboxylate + NADPH + H+ (R01251, EC 1.5.1.2). Catalysed by pyrroline-5-carboxylate reductase: GM3708_1389.

Proline degradation, proline => glutamate (module M00970, complete in this genome)
Step 1: L-Proline => (S)-1-Pyrroline-5-carboxylate. L-Proline + Quinone <=> (S)-1-Pyrroline-5-carboxylate + Hydroquinone (R01253, EC 1.5.5.2). Catalysed by RHH-type transcriptional regulator, proline utilization regulon repressor / proline dehydrogenase / delta 1-pyrroline-5-carboxylate dehydrogenase: GM3708_387.
Step 2: (S)-1-Pyrroline-5-carboxylate <=> L-Glutamate 5-semialdehyde. L-Glutamate 5-semialdehyde <=> (S)-1-Pyrroline-5-carboxylate + H2O (R03314). Non-enzymatic.
Step 3: L-Glutamate 5-semialdehyde => L-Glutamate. L-Glutamate 5-semialdehyde + NADP+ + H2O <=> L-Glutamate + NADPH + H+ (R13148, EC 1.2.1.88). Catalysed by RHH-type transcriptional regulator, proline utilization regulon repressor / proline dehydrogenase / delta 1-pyrroline-5-carboxylate dehydrogenase: GM3708_387.

Further reactions
N4-Acetylaminobutanal => 4-Acetamidobutanoate. N4-Acetylaminobutanal + NAD+ + H2O <=> 4-Acetamidobutanoate + NADH + H+ (R05050, EC 1.2.1.3). Catalysed by aldehyde dehydrogenase (NAD+): GM3708_166.
(S)-1-Pyrroline-5-carboxylate <=> L-Proline. L-Proline + NAD+ <=> (S)-1-Pyrroline-5-carboxylate + NADH + H+ (R01248, EC 1.5.1.2). Catalysed by pyrroline-5-carboxylate reductase: GM3708_1389.
L-Arginine => L-Ornithine. L-Arginine + 2 H2O <=> L-Ornithine + CO2 + 2 Ammonia (R13308, EC 3.5.3.27). Catalysed by arginine dihydrolase / ornithine cyclodeaminase: GM3708_2477.
4-Guanidinobutanamide => 4-Guanidinobutanoate. 4-Guanidinobutanamide + H2O <=> 4-Guanidinobutanoate + Ammonia (R03180, EC 3.5.1.4). Catalysed by amidase: GM3708_1824.
4-Aminobutyraldehyde => 4-Aminobutanoate. 4-Aminobutyraldehyde + NADP+ + H2O <=> 4-Aminobutanoate + NADPH + H+ (R01986, EC 1.2.1.3). Catalysed by aldehyde dehydrogenase (NAD+): GM3708_166.
4-Aminobutyraldehyde => 4-Aminobutanoate. 4-Aminobutyraldehyde + NAD+ + H2O <=> 4-Aminobutanoate + NADH + H+ (R02549, EC 1.2.1.3). Catalysed by aldehyde dehydrogenase (NAD+): GM3708_166.
Creatinine <=> Creatine. Creatinine + H2O <=> Creatine (R01884, EC 3.5.2.10). Catalysed by creatinine amidohydrolase: GM3708_3268, GM3708_1174.
Creatinine => N-Methylhydantoin. Creatinine + H2O <=> N-Methylhydantoin + Ammonia (R02922, EC 3.5.4.21). Catalysed by cytosine/creatinine deaminase: GM3708_297.
L-Glutamate 5-semialdehyde => L-Glutamate. L-Glutamate 5-semialdehyde + NAD+ + H2O <=> L-Glutamate + NADH + H+ (R00245, EC 1.2.1.88). Catalysed by RHH-type transcriptional regulator, proline utilization regulon repressor / proline dehydrogenase / delta 1-pyrroline-5-carboxylate dehydrogenase: GM3708_387.
(S)-1-Pyrroline-5-carboxylate => L-Glutamate. (S)-1-Pyrroline-5-carboxylate + NAD+ + 2 H2O <=> L-Glutamate + NADH + H+ (R00707, EC 1.2.1.88). Catalysed by RHH-type transcriptional regulator, proline utilization regulon repressor / proline dehydrogenase / delta 1-pyrroline-5-carboxylate dehydrogenase: GM3708_387.
L-1-Pyrroline-3-hydroxy-5-carboxylate => Hydroxyproline. Hydroxyproline + NAD+ <=> L-1-Pyrroline-3-hydroxy-5-carboxylate + NADH + H+ (R03291, EC 1.5.1.2). Catalysed by pyrroline-5-carboxylate reductase: GM3708_1389.
L-1-Pyrroline-3-hydroxy-5-carboxylate => Hydroxyproline. Hydroxyproline + NADP+ <=> L-1-Pyrroline-3-hydroxy-5-carboxylate + NADPH + H+ (R03293, EC 1.5.1.2). Catalysed by pyrroline-5-carboxylate reductase: GM3708_1389.
L-4-Hydroxyglutamate semialdehyde => L-erythro-4-Hydroxyglutamate. L-erythro-4-Hydroxyglutamate + NADH + H+ <=> L-4-Hydroxyglutamate semialdehyde + NAD+ + H2O (R05051, EC 1.2.1.88). Catalysed by RHH-type transcriptional regulator, proline utilization regulon repressor / proline dehydrogenase / delta 1-pyrroline-5-carboxylate dehydrogenase: GM3708_387.
L-erythro-4-Hydroxyglutamate => (4R)-4-Hydroxy-2-oxoglutarate. L-erythro-4-Hydroxyglutamate + 2-Oxoglutarate <=> (4R)-4-Hydroxy-2-oxoglutarate + L-Glutamate (R05052, EC 2.6.1.1). Catalysed by aspartate aminotransferase: GM3708_2431.
L-1-Pyrroline-3-hydroxy-5-carboxylate => L-erythro-4-Hydroxyglutamate. L-1-Pyrroline-3-hydroxy-5-carboxylate + NAD+ + 2 H2O <=> L-erythro-4-Hydroxyglutamate + NADH + H+ (R04444, EC 1.2.1.88). Catalysed by RHH-type transcriptional regulator, proline utilization regulon repressor / proline dehydrogenase / delta 1-pyrroline-5-carboxylate dehydrogenase: GM3708_387.
L-1-Pyrroline-3-hydroxy-5-carboxylate => L-erythro-4-Hydroxyglutamate. L-1-Pyrroline-3-hydroxy-5-carboxylate + NADP+ + 2 H2O <=> L-erythro-4-Hydroxyglutamate + NADPH + H+ (R04445, EC 1.2.1.88). Catalysed by RHH-type transcriptional regulator, proline utilization regulon repressor / proline dehydrogenase / delta 1-pyrroline-5-carboxylate dehydrogenase: GM3708_387.
L-Ornithine <=> L-Proline. L-Ornithine <=> L-Proline + Ammonia (R00671, EC 4.3.1.12). Catalysed by arginine dihydrolase / ornithine cyclodeaminase: GM3708_2477.

Modules complete in this genome
Polyamine biosynthesis, arginine => agmatine => putrescine => spermidine (M00133)
Proline biosynthesis, glutamate => proline (M00015)
Proline degradation, proline => glutamate (M00970)
